EMBL GEMs Bacillus circulans NBRC 13626: genome-scale metabolic model of Bacillus circulans NBRC 13626
Built automatically with CarveMe from the RefSeq genome (Machado et al. 2018, PMID 30192979).

The model has 1601 reactions, 1132 metabolites and 974 genes. Metabolites by compartment: cytosol 770, extracellular space 184, periplasm 178.
The model file names no subsystems; reactions are grouped by the subsystem or pathway that their identifiers have in BiGG, VMH, KEGG or MetaCyc, so a group may be only a fragment of its pathway.

Subsystems (reactions, genes):
- Exchange and demand reactions: 186, 0
- Transport, Inner Membrane: 110, 63
- Cofactor and Prosthetic Group Biosynthesis: 109, 110
- Glycerophospholipid metabolism: 106, 14
- Transport: 106, 159
- Nucleotide Salvage Pathway: 102, 73
- Cell Envelope Biosynthesis: 102, 49
- Alternate Carbon Metabolism: 92, 92
- Transport, Outer Membrane Porin: 75, 2
- Transport, extracellular: 35, 27
- Membrane Lipid Metabolism: 30, 10
- Arginine and proline metabolism: 24, 26
- Amino acids and related molecules: 22, 19
- Purine and Pyrimidine Biosynthesis: 20, 24
- Glycolysis / Gluconeogenesis: 20, 38
- Tyrosine, Tryptophan, and Phenylalanine Metabolism: 19, 23
- Murein Recycling: 18, 10
- Inorganic Ion Transport and Metabolism: 18, 10
- Reactions with no subsystem: 18, 13
- Valine, leucine, and isoleucine metabolism: 17, 13
- Methionine Metabolism: 17, 12
- Transport, Outer Membrane: 16, 2
- Oxidative Phosphorylation: 16, 17
- Carbohydrates and related molecules: 15, 18
- Nucleotides and nucleic acids: 14, 10
- Threonine and Lysine Metabolism: 13, 18
- Murein Biosynthesis: 12, 7
- Pentose phosphate pathway: 12, 18
- Cysteine Metabolism: 11, 14
- Citric Acid Cycle: 10, 14
- Folate Metabolism: 10, 9
- Pyruvate metabolism: 9, 9
- 4 hydroxyphenylacetate catabolism: 8, 3
- Histidine metabolism: 7, 8
- Glycine and Serine Metabolism: 7, 10
- Valine, leucine and isoleucine degradation: 7, 5
- Alanine and Aspartate Metabolism: 6, 8
- Sterol Biosynthesis: 6, 3
- Glutamate metabolism: 6, 7
- Amino Acid Metabolism: 5, 4
- Nitrogen metabolism: 5, 4
- Methylglyoxal Metabolism: 5, 11
- Starch and sucrose metabolism: 5, 5
- Pyrimidine metabolism: 5, 7
- Fatty Acid Metabolism: 5, 0
- Anaplerotic Reactions: 5, 7
- Nucleotide Metabolism: 4, 4
- Coenzymes and prosthetic groups: 4, 3
- Butanoate metabolism: 4, 4
- Fatty acid synthesis: 4, 6
- Membrane bioenergetics: 4, 10
- Aromatic Compounds Degradation, B Ketoadipate pathway: 4, 2
- Galactose metabolism: 4, 2
- Xylan Metabolism: 4, 2
- Vitamins and Cofactor Biosynthesis: 4, 2
- NAD Metabolism: 4, 3
- Lipopolysaccharide Biosynthesis / Recycling: 4, 0
- Lipids: 3, 9
- ATP-driven transport: 3, 8
- Purine metabolism: 3, 3
- Fatty acid activation: 3, 1
- Fructose and mannose metabolism: 3, 5
- Central Metabolism: 3, 5
- Glyoxylate and dicarboxylate metabolism: 3, 3
- Glyoxylate Metabolism: 3, 3
- Glycolysis: 2, 1
- Aromatic Acid Breakdown: 2, 1
- Tyrosine metabolism: 2, 1
- Fatty Acid Degradation: 2, 3
- Glycerolipid metabolism: 2, 3
- Sulfur metabolism: 2, 1
- Glycine, serine and threonine metabolism: 2, 3
- Aromatic Compound degradation: 2, 1
- Secondary transporters: 2, 2
- Folate biosynthesis: 2, 2
- Pyrimidine catabolism: 2, 2
- Riboflavin metabolism: 2, 3
- Polyprenyl Metabolism: 2, 1
- Phosphate and sulfur: 2, 2
- Energy Metabolism: 2, 0
- Biomass and maintenance functions: 2, 4
- Gluconeogenesis: 2, 0
- Ubiquinone and other terpenoid-quinone biosynthesis: 1, 1
- Vitamins & Cofactor Biosynthesis: 1, 1
- Propanoate metabolism: 1, 1
- Pyruvate Met: 1, 1
- Purine metabolism (De novo): 1, 2
- Stickland Reaction: 1, 1
- Redox Metabolism: 1, 2
- Phenylalanine, tyrosine and tryptophan biosynthesis: 1, 2
- Other function: 1, 0
- Other Amino Acid Metabolism: 1, 1
- One carbon pool by folate: 1, 1
- Fatty acid elongation: 1, 6
- Channel-type facilitator: 1, 6
- Inositol phosphate metabolism: 1, 0
- 1 2 Propanediol Catabolism: 1, 1
- Inositol Metabolism: 1, 1
- Wood Ljungadhl Pathway: 1, 0
- Nicotinate and nicotinamide metabolism: 1, 1
- Photorespiration/Glyoxylate Degredation: 1, 1
- TCA cycle: 1, 1
- Putative Transporters: 1, 1
- Starch metabolism: 1, 1
- Vitamin B6 metabolism: 1, 0
- Raffinose Metabolism: 1, 1
- Nucleotides: 1, 1
- PEP-dependent transporter: 1, 0
- Glycogen and sucrose metabolism: 1, 1
- Oxidoreduction of electron transfer metabolites: 1, 1
- Lipopolysaccharide biosynthesis: 1, 1
- Cofactor and Prosthetic Group Metabolism: 1, 4
- Glycine, serine, alanine, and threonine metabolism: 1, 1
- Thiamine metabolism: 1, 1
- Tryptophan metabolism: 1, 3

Biomass reaction Biomass reaction: 0.000215957 10-Formyltetrahydrofolate + 0.497466 L-Alanine + 0.000215957 S-Adenosyl-L-methionine + 0.286451 L-Arginine + 0.233442 L-Asparagine + 0.233442 L-Aspartate + 52.4155 ATP + 0.00504062 Calcium + 0.00504062 Chloride + 0.000557809 Coenzyme A + 9.68419e-05 Co2+ + 0.129292 CTP + 0.000686609 Cu2+ + 0.0886878 L-Cysteine + 0.0253397 DATP + 0.0261638 DCTP + 0.0261638 DGTP + 0.0253397 DTTP + 0.000215957 Flavin adenine dinucleotide oxidized + 0.00650293 Fe2+ + 0.00756142 Fe3+ + 0.254849 L-Glutamine + 0.254849 L-Glutamate + 0.59329 Glycine + 0.208303 GTP + 47.0666 H2O + 0.0917461 L-Histidine + 0.281354 L-Isoleucine + 0.189029 Potassium + 0.436303 L-Leucine + 0.332324 L-Lysine + 0.148832 L-Methionine + 0.00840103 Magnesium + 0.000215957 5,10-Methylenetetrahydrofolate + 0.000669178 Mn2+ + 9.68419e-05 Menaquinol 8 + 0.00177318 Nicotinamide adenine dinucleotide + 0.000432883 Nicotinamide adenine dinucleotide phosphate + 0.179414 L-Phenylalanine + 0.214074 L-Proline + 0.000215957 Pyridoxal 5'-phosphate + 0.000215957 Riboflavin + 0.208977 L-Serine + 0.004201 Sulfate + 0.000215957 5,6,7,8-Tetrahydrofolate + 0.000215957 Thiamine diphosphate + 0.245675 L-Threonine + 0.0550478 L-Tryptophan + 0.133541 L-Tyrosine + 0.0968419 Undecaprenyl-diphospho-N-acetylmuramoyl-(N-acetylglucosamine)-L-ala-D-glu-meso-2,6-diaminopimeloyl-D-ala-D-ala + 0.139553 UTP + 0.409798 L-Valine + 0.000330231 Zinc => 52.2462 ADP + 52.2462 H+ + 52.242 Phosphate + 0.749462 Diphosphate